# Solute transport > primary active transport > ABC superfamily > ABC1 family > subfamily ABCC transporter

Organism: Micromonas commoda
Source: MapMan bin assignment (PLAZA 5.0)

Genes assigned to this bin (2):
- MCO11G838
- MCO14G550

Identifier: 24.1.3.1.2
Parent bin: Solute transport > primary active transport > ABC superfamily > ABC1 family
